Drug metabolism - other enzymes - Tachyglossus aculeatus (Australian echidna)
KEGG pathway tacu00983
Organism: Tachyglossus aculeatus (Australian echidna) (Eukaryotes > Animals > Mammals > Monotremata)
Genes are placed on KEGG's reference pathway by orthology. The organism may not use every step.
Only part of this genome's gene assignments is listed here.
Class: Metabolism > Xenobiotics biodegradation and metabolism

Reactions:
- Capecitabine (JAN/USP/INN) => 5'-Deoxy-5-fluorocytidine. Capecitabine + H2O <=> 5'-Deoxy-5-fluorocytidine + 1-Pentanol + CO2 (R08220, EC 3.1.1.1). Catalysed by carboxylesterase 1: CES1 (119934247), 119934310.
- 5'-Deoxy-5-fluorocytidine => Doxifluridine (JP19/INN). 5'-Deoxy-5-fluorocytidine + H2O <=> 5'-Deoxy-5-fluorouridine + Ammonia (R08221, EC 3.5.4.5). Catalysed by cytidine deaminase: CDA (119928443).
- Doxifluridine (JP19/INN) => Fluorouracil (JP19/USP/INN). 5'-Deoxy-5-fluorouridine + Orthophosphate <=> 5-FU + 5-Deoxyribose-1-phosphate (R08222, EC 2.4.2.4). Catalysed by thymidine phosphorylase: TYMP (119937203).
- Fluorouracil (JP19/USP/INN) => 5,6-Dihydro-5-fluorouracil. 5-FU + NADPH + H+ <=> 5,6-Dihydro-5-fluorouracil + NADP+ (R08226, EC 1.3.1.2). Catalysed by dihydropyrimidine dehydrogenase (NADP+): DPYD (119926861).
- 5,6-Dihydro-5-fluorouracil => alpha-Fluoro-beta-ureidopropionic acid. 5,6-Dihydro-5-fluorouracil + H2O <=> alpha-Fluoro-beta-ureidopropionic acid (R08227, EC 3.5.2.2). Catalysed by dihydropyrimidinase: DPYS (119926488).
- alpha-Fluoro-beta-ureidopropionic acid => alpha-Fluoro-beta-alanine. alpha-Fluoro-beta-ureidopropionic acid + H2O <=> alpha-Fluoro-beta-alanine + CO2 + Ammonia (R08228, EC 3.5.1.6). Catalysed by beta-ureidopropionase: UPB1 (119942449).
- Fluorouracil (JP19/USP/INN) <=> 5-Fluorouridine. 5-FU + alpha-D-Ribose 1-phosphate <=> 5-Fluorouridine + Orthophosphate (R08229, EC 2.4.2.3). Catalysed by uridine phosphorylase: UPP1 (119940179).
- 5-Fluorouridine => 5-Fluorouridine monophosphate. 5-Fluorouridine + ATP <=> 5-Fluorouridine monophosphate + ADP (R08232, EC 2.7.1.48). Catalysed by uridine kinase: UCK1 (119926533), UCKL1 (119931363), UCK2 (119938133).
- 5-Fluorouridine monophosphate => 5-Fluorouridine diphosphate. ATP + 5-Fluorouridine monophosphate <=> ADP + 5-Fluorouridine diphosphate (R11891, EC 2.7.4.14). Catalysed by UMP-CMP kinase: CMPK1 (119940114).
- 5-Fluorouridine diphosphate => 5-Fluorodeoxyuridine diphosphate. 5-Fluorodeoxyuridine diphosphate + Thioredoxin disulfide + H2O <=> 5-Fluorouridine diphosphate + Thioredoxin (R11893, EC 1.17.4.1). Catalysed by ribonucleoside-diphosphate reductase subunit M1: RRM1 (119946518); ribonucleoside-diphosphate reductase subunit M2: RRM2B (119926820), RRM2 (119928508).
- 5-Fluorodeoxyuridine diphosphate => 5-Fluorodeoxyuridine triphosphate. ATP + 5-Fluorodeoxyuridine diphosphate <=> ADP + 5-Fluorodeoxyuridine triphosphate (R11895, EC 2.7.4.6). Catalysed by nucleoside-diphosphate kinase: NME1 (119937650), NME7 (119937939), NME3 (119942198), 119942274, NME4 (119942635).
- 5-Fluorodeoxyuridine triphosphate => 5-Fluorodeoxyuridine monophosphate. 5-Fluorodeoxyuridine triphosphate + H2O <=> 5-Fluorodeoxyuridine monophosphate + Diphosphate (R11896, EC 3.6.1.23). Catalysed by dUTP diphosphatase: DUT (119931829).
- 5-Fluorodeoxyuridine monophosphate => 5-Fluorodeoxyuridine diphosphate. ATP + 5-Fluorodeoxyuridine monophosphate <=> ADP + 5-Fluorodeoxyuridine diphosphate (R11892, EC 2.7.4.14). Catalysed by UMP-CMP kinase: CMPK1.
- 5-Fluorouridine diphosphate => 5-Fluorouridine triphosphate. ATP + 5-Fluorouridine diphosphate <=> ADP + 5-Fluorouridine triphosphate (R11894, EC 2.7.4.6). Catalysed by nucleoside-diphosphate kinase: NME1, NME7, NME3, 119942274, NME4.
- Fluorouracil (JP19/USP/INN) <=> Floxuridine (USP/INN). 5-FU + 2-Deoxy-D-ribose 1-phosphate <=> 5-Fluorodeoxyuridine + Orthophosphate (R08230, EC 2.4.2.4). Catalysed by thymidine phosphorylase: TYMP.
- Floxuridine (USP/INN) => 5-Fluorodeoxyuridine monophosphate. 5-Fluorodeoxyuridine + ATP <=> 5-Fluorodeoxyuridine monophosphate + ADP (R08233, EC 2.7.1.21). Catalysed by thymidine kinase: TK2 (119950291).
- Fluorouracil (JP19/USP/INN) => 5-Fluorouridine monophosphate. 5-FU + 5-Phospho-alpha-D-ribose 1-diphosphate <=> 5-Fluorouridine monophosphate + Diphosphate (R08231, EC 2.4.2.10). Catalysed by uridine monophosphate synthetase: UMPS (119922994).
- Mercaptopurine (INN) => 6-Thiourate. 6-Mercaptopurine + 2 H2O + 2 Oxygen <=> 6-Thiourate + 2 Hydrogen peroxide (R08235, EC 1.17.3.2). Catalysed by xanthine dehydrogenase/oxidase: 119919573, 119919574, 119919841.
- Mercaptopurine (INN) => 6-Methylmercaptopurine. 6-Mercaptopurine + S-Adenosyl-L-methionine <=> 6-Methylmercaptopurine + S-Adenosyl-L-homocysteine (R08236, EC 2.1.1.67). Catalysed by thiopurine S-methyltransferase: TPMT (119949202).
- 6-Methylmercaptopurine => 6-Methylthiopurine 5'-monophosphate ribonucleotide. 6-Methylmercaptopurine + 5-Phospho-alpha-D-ribose 1-diphosphate <=> 6-Methylthiopurine 5'-monophosphate ribonucleotide + Diphosphate (R08238, EC 2.4.2.8). Catalysed by hypoxanthine phosphoribosyltransferase: HPRT1 (119929803).
- Mercaptopurine (INN) => 6-Thioinosine-5'-monophosphate. 6-Mercaptopurine + 5-Phospho-alpha-D-ribose 1-diphosphate <=> 6-Thioinosine-5'-monophosphate + Diphosphate (R08237, EC 2.4.2.8). Catalysed by hypoxanthine phosphoribosyltransferase: HPRT1.
- 6-Thioinosine-5'-monophosphate => 6-Methylthiopurine 5'-monophosphate ribonucleotide. 6-Thioinosine-5'-monophosphate + S-Adenosyl-L-methionine <=> 6-Methylthiopurine 5'-monophosphate ribonucleotide + S-Adenosyl-L-homocysteine (R08239, EC 2.1.1.67). Catalysed by thiopurine S-methyltransferase: TPMT.
- 6-Thioinosine-5'-monophosphate => 6-Thioxanthine 5'-monophosphate. 6-Thioinosine-5'-monophosphate + NAD+ + H2O <=> 6-Thioxanthine 5'-monophosphate + NADH + H+ (R08240, EC 1.1.1.205). Catalysed by IMP dehydrogenase: IMPDH2 (119919622), IMPDH1 (119933326).
- 6-Thioxanthine 5'-monophosphate => 6-Thioguanosine monophosphate. 6-Thioxanthine 5'-monophosphate + ATP + L-Glutamine + H2O <=> 6-Thioguanosine monophosphate + AMP + Diphosphate + L-Glutamate (R08244, EC 6.3.5.2). Catalysed by GMP synthase (glutamine-hydrolysing): GMPS (119933289).
- 6-Thioguanosine monophosphate => 6-Methylthioguanosine monophosphate. 6-Thioguanosine monophosphate + S-Adenosyl-L-methionine <=> 6-Methylthioguanosine monophosphate + S-Adenosyl-L-homocysteine (R08246, EC 2.1.1.67). Catalysed by thiopurine S-methyltransferase: TPMT.
- 6-Mercaptopurine ribonucleoside triphosphate => 6-Thioinosine-5'-monophosphate. 6-Mercaptopurine ribonucleoside triphosphate + H2O <=> 6-Thioinosine-5'-monophosphate + Diphosphate (R08243, EC 3.6.1.66). Catalysed by XTP/dITP diphosphohydrolase: ITPA (119938330).
- Tioguanine (INN) => 6-Thioguanosine monophosphate. Thioguanine + 5-Phospho-alpha-D-ribose 1-diphosphate <=> 6-Thioguanosine monophosphate + Diphosphate (R08245, EC 2.4.2.8). Catalysed by hypoxanthine phosphoribosyltransferase: HPRT1.
- Isoniazid (JP19/USP/INN) => N-Acetylisoniazid. Acetyl-CoA + Isoniazid <=> CoA + N-Acetylisoniazid (R08248, EC 2.3.1.5). Catalysed by arylamine N-acetyltransferase: 119934774.
- N-Acetylisoniazid => Isonicotinic acid + Acetylhydrazine. N-Acetylisoniazid + H2O <=> Acetylhydrazine + Isonicotinic acid (R08249, EC 3.1.1.1). Catalysed by carboxylesterase 1: CES1, 119934310.
- Acetylhydrazine => N,N'-Diacetylhydrazine. Acetyl-CoA + Acetylhydrazine <=> CoA + N,N'-Diacetylhydrazine (R08250, EC 2.3.1.5). Catalysed by arylamine N-acetyltransferase: 119934774.
- Hydrazine => Acetylhydrazine. Acetyl-CoA + Hydrazine <=> CoA + Acetylhydrazine (R11902, EC 2.3.1.5). Catalysed by arylamine N-acetyltransferase: 119934774.
- Acetylhydrazine => Hepatotoxins. Acetylhydrazine + NADPH + H+ + Oxygen <=> Hepatotoxins + NADP+ + H2O (R11904, EC 1.14.14.-). Catalysed by cytochrome P450 family 2 subfamily E1: 119925511.
- Hepatotoxins => R-S-Glutathione. Hepatotoxins + Glutathione <=> R-S-Glutathione (R11905, EC 2.5.1.18). Catalysed by glutathione S-transferase P: GSTP1 (119943523).
- Isoniazid (JP19/USP/INN) => Hydrazine + Isonicotinic acid. Isoniazid + H2O <=> Isonicotinic acid + Hydrazine (R08251, EC 3.1.1.1). Catalysed by carboxylesterase 1: CES1, 119934310.
- Irinotecan (INN) => SN-38. Irinotecan + H2O <=> SN-38 + 1,4'-Bipiperidine-1'-carboxylic acid (R08255, EC 3.1.1.1). Catalysed by carboxylesterase 1: CES1, 119934310.
- SN-38 => SN38 glucuronide. SN-38 + UDP-glucuronate <=> SN38 glucuronide + UDP (R08259, EC 2.4.1.17). Catalysed by glucuronosyltransferase: 119930482.
- SN38 glucuronide => SN-38. SN38 glucuronide + H2O <=> SN-38 + D-Glucuronate (R08260, EC 3.2.1.31). Catalysed by beta-glucuronidase: GUSB (119939100).
- NPC => SN-38. NPC + H2O <=> SN-38 + 4-Amino-1-piperidinecarboxylic acid (R08258, EC 3.1.1.1). Catalysed by carboxylesterase 1: CES1, 119934310.
- Isoniazid (JP19/USP/INN) => Isonicotinoyl radical. Isoniazid + Hydrogen peroxide <=> Isonicotinoyl radical + Diimine + 2 H2O (R11906, EC 1.11.2.2). Catalysed by myeloperoxidase: MPO (119939428).
